Organism: Labedella endophytica. Proteins placed by automatic annotation (unreviewed entries).

Other members. Genes: lspA (ELQ94_04440, A0A433JV26)

Pathway: lipoprotein biosynthesis (signal peptide cleavage) (protein modification) in Labedella endophytica.
